EMBL GEMs Tateyamaria omphalii DOK1 4: Cell Envelope Biosynthesis
Organism: Tateyamaria omphalii DOK1 4
119 reactions and 44 genes.
The model file names no subsystems; reactions are grouped by the subsystem or pathway that their identifiers have in BiGG, VMH, KEGG or MetaCyc, so a group may be only a fragment of its pathway.

1. 3-oxoacyl-[acyl-carrier-protein] reductase (n-C4:0) (3OAR40), EC 1.1.1.100
   Acetoacetyl-ACP + H+ + NADPH <=> (3R)-3-Hydroxyacyl-[acyl-carrier protein] + NADP+  (cytosol)
   Genes: WP_076627012.1 or WP_076627989.1 or WP_076628452.1 or WP_076630313.1 or WP_083958001.1

2. 3-hydroxyacyl-[acyl-carrier-protein] dehydratase (n-C4:0) (3HAD40), EC 4.2.1.58
   (3R)-3-Hydroxyacyl-[acyl-carrier protein] => But-2-enoyl-[acyl-carrier protein] + H2O  (cytosol)
   Genes: WP_076627173.1 or WP_076630093.1

3. Enoyl-[acyl-carrier-protein] reductase (NADH) (n-C4:0) (EAR40x), EC 2.3.1.-
   But-2-enoyl-[acyl-carrier protein] + H+ + NADH => Butyryl-ACP (n-C4:0ACP) + NAD+  (cytosol)
   Genes: WP_076627535.1

4. 3-oxoacyl-[acyl-carrier-protein] synthase (n-C6:0) (3OAS60), EC 2.3.1.86
   Butyryl-ACP (n-C4:0ACP) + H+ + Malonyl-[acyl-carrier protein] => 3-Oxohexanoyl-[acyl-carrier protein] + Acyl carrier protein + CO2  (cytosol)
   Genes: WP_076626712.1 or WP_076627380.1 or WP_076627504.1 or WP_076630133.1

5. 3-oxoacyl-[acyl-carrier-protein] reductase (n-C6:0) (3OAR60), EC 2.3.1.86
   3-Oxohexanoyl-[acyl-carrier protein] + H+ + NADPH <=> (R)-3-Hydroxyhexanoyl-[acyl-carrier protein] + NADP+  (cytosol)
   Genes: WP_076627012.1 or WP_076627989.1 or WP_076628452.1 or WP_076630313.1 or WP_083958001.1

6. 3-hydroxyacyl-[acyl-carrier-protein] dehydratase (n-C6:0) (3HAD60), EC 4.2.1.59
   (R)-3-Hydroxyhexanoyl-[acyl-carrier protein] => H2O + Trans-Hex-2-enoyl-[acyl-carrier protein]  (cytosol)
   Genes: WP_076627173.1 or WP_076630093.1

7. Enoyl-[acyl-carrier-protein] reductase (NADH) (n-C6:0) (EAR60x), EC 2.3.1.-
   H+ + NADH + Trans-Hex-2-enoyl-[acyl-carrier protein] => Hexanoyl-ACP (n-C6:0ACP) + NAD+  (cytosol)
   Genes: WP_076627535.1

8. 3-oxoacyl-[acyl-carrier-protein] synthase (n-C8:0) (3OAS80), EC 2.3.1.86
   H+ + Hexanoyl-ACP (n-C6:0ACP) + Malonyl-[acyl-carrier protein] => 3-Oxooctanoyl-[acyl-carrier protein] + Acyl carrier protein + CO2  (cytosol)
   Genes: WP_076626712.1 or WP_076627380.1 or WP_076627504.1 or WP_076630133.1

9. 3-oxoacyl-[acyl-carrier-protein] reductase (n-C8:0) (3OAR80), EC 2.3.1.86
   3-Oxooctanoyl-[acyl-carrier protein] + H+ + NADPH <=> (R)-3-Hydroxyoctanoyl-[acyl-carrier protein] + NADP+  (cytosol)
   Genes: WP_076627012.1 or WP_076627989.1 or WP_076628452.1 or WP_076630313.1 or WP_083958001.1

10. 3-hydroxyacyl-[acyl-carrier-protein] dehydratase (n-C8:0) (3HAD80), EC 4.2.1.59
   (R)-3-Hydroxyoctanoyl-[acyl-carrier protein] => H2O + Trans-Oct-2-enoyl-[acyl-carrier protein]  (cytosol)
   Genes: WP_076627173.1 or WP_076630093.1

11. Enoyl-[acyl-carrier-protein] reductase (NADH) (n-C8:0) (EAR80x), EC 2.3.1.-
   H+ + NADH + Trans-Oct-2-enoyl-[acyl-carrier protein] => NAD+ + Octanoyl-ACP (n-C8:0ACP)  (cytosol)
   Genes: WP_076627535.1

12. 3-oxoacyl-[acyl-carrier-protein] synthase (n-C10:0) (3OAS100), EC 2.3.1.86
   H+ + Malonyl-[acyl-carrier protein] + Octanoyl-ACP (n-C8:0ACP) => 3-Oxodecanoyl-[acyl-carrier protein] + Acyl carrier protein + CO2  (cytosol)
   Genes: WP_076626712.1 or WP_076627380.1 or WP_076627504.1 or WP_076630133.1

13. 3-oxoacyl-[acyl-carrier-protein] reductase (n-C10:0) (3OAR100), EC 2.3.1.86
   3-Oxodecanoyl-[acyl-carrier protein] + H+ + NADPH <=> (R)-3-Hydroxydecanoyl-[acyl-carrier protein] + NADP+  (cytosol)
   Genes: WP_076627012.1 or WP_076627989.1 or WP_076628452.1 or WP_076630313.1 or WP_083958001.1

14. 3-hydroxyacyl-[acyl-carrier-protein] dehydratase (n-C10:0) (3HAD100), EC 4.2.1.59
   (R)-3-Hydroxydecanoyl-[acyl-carrier protein] => H2O + Trans-Dec-2-enoyl-[acyl-carrier protein]  (cytosol)
   Genes: WP_076627173.1 or WP_076630093.1

15. Enoyl-[acyl-carrier-protein] reductase (NADH) (n-C10:0) (EAR100x), EC 2.3.1.-
   H+ + NADH + Trans-Dec-2-enoyl-[acyl-carrier protein] => Decanoyl-ACP (n-C10:0ACP) + NAD+  (cytosol)
   Genes: WP_076627535.1

16. 3-oxoacyl-[acyl-carrier-protein] synthase (n-C12:0) (3OAS120), EC 2.3.1.86
   Decanoyl-ACP (n-C10:0ACP) + H+ + Malonyl-[acyl-carrier protein] => 3-Oxododecanoyl-[acyl-carrier protein] + Acyl carrier protein + CO2  (cytosol)
   Genes: WP_076626712.1 or WP_076627380.1 or WP_076627504.1 or WP_076630133.1

17. 3-oxoacyl-[acyl-carrier-protein] reductase (n-C12:0) (3OAR120), EC 2.3.1.86
   3-Oxododecanoyl-[acyl-carrier protein] + H+ + NADPH <=> (R)-3-Hydroxydodecanoyl-[acyl-carrier protein] + NADP+  (cytosol)
   Genes: WP_076627012.1 or WP_076627989.1 or WP_076628452.1 or WP_076630313.1 or WP_083958001.1

18. 3-hydroxyacyl-[acyl-carrier-protein] dehydratase (n-C12:0) (3HAD120), EC 4.2.1.59
   (R)-3-Hydroxydodecanoyl-[acyl-carrier protein] => H2O + Trans-Dodec-2-enoyl-[acyl-carrier protein]  (cytosol)
   Genes: WP_076627173.1 or WP_076630093.1

19. Enoyl-[acyl-carrier-protein] reductase (NADH) (n-C12:0) (EAR120x), EC 2.3.1.-
   H+ + NADH + Trans-Dodec-2-enoyl-[acyl-carrier protein] => Dodecanoyl-ACP (n-C12:0ACP) + NAD+  (cytosol)
   Genes: WP_076627535.1

20. 3-oxoacyl-[acyl-carrier-protein] synthase (n-C14:0) (3OAS140), EC 2.3.1.86
   Dodecanoyl-ACP (n-C12:0ACP) + H+ + Malonyl-[acyl-carrier protein] => 3-Oxotetradecanoyl-[acyl-carrier protein] + Acyl carrier protein + CO2  (cytosol)
   Genes: WP_076626712.1 or WP_076627380.1 or WP_076627504.1 or WP_076630133.1

21. 3-oxoacyl-[acyl-carrier-protein] reductase (n-C14:0) (3OAR140), EC 2.3.1.86
   3-Oxotetradecanoyl-[acyl-carrier protein] + H+ + NADPH <=> (R)-3-Hydroxytetradecanoyl-[acyl-carrier protein] + NADP+  (cytosol)
   Genes: WP_076627012.1 or WP_076627989.1 or WP_076628452.1 or WP_076630313.1 or WP_083958001.1

22. 3-hydroxyacyl-[acyl-carrier-protein] dehydratase (n-C14:0) (3HAD140), EC 4.2.1.59
   (R)-3-Hydroxytetradecanoyl-[acyl-carrier protein] => H2O + Trans-Tetradec-2-enoyl-[acyl-carrier protein]  (cytosol)
   Genes: WP_076627173.1 or WP_076630093.1

23. Enoyl-[acyl-carrier-protein] reductase (NADH) (n-C14:0) (EAR140x), EC 2.3.1.-
   H+ + NADH + Trans-Tetradec-2-enoyl-[acyl-carrier protein] => Myristoyl-ACP (n-C14:0ACP) + NAD+  (cytosol)
   Genes: WP_076627535.1

24. 3-oxoacyl-[acyl-carrier-protein] synthase (n-C16:0) (3OAS160), EC 2.3.1.86
   H+ + Malonyl-[acyl-carrier protein] + Myristoyl-ACP (n-C14:0ACP) => 3-Oxohexadecanoyl-[acyl-carrier protein] + Acyl carrier protein + CO2  (cytosol)
   Genes: WP_076626712.1 or WP_076627380.1 or WP_076627504.1 or WP_076630133.1

25. 3-oxoacyl-[acyl-carrier-protein] reductase (n-C16:0) (3OAR160), EC 2.3.1.86
   3-Oxohexadecanoyl-[acyl-carrier protein] + H+ + NADPH <=> R-3-hydroxypalmitoyl-[acyl-carrier protein] + NADP+  (cytosol)
   Genes: WP_076627012.1 or WP_076627989.1 or WP_076628452.1 or WP_076630313.1 or WP_083958001.1

26. 3-hydroxyacyl-[acyl-carrier-protein] dehydratase (n-C16:0) (3HAD160), EC 4.2.1.59
   R-3-hydroxypalmitoyl-[acyl-carrier protein] => H2O + Trans-Hexadec-2-enoyl-[acyl-carrier protein]  (cytosol)
   Genes: WP_076627173.1 or WP_076630093.1

27. Enoyl-[acyl-carrier-protein] reductase (NADH) (n-C16:0) (EAR160x), EC 1.3.1.9
   H+ + NADH + Trans-Hexadec-2-enoyl-[acyl-carrier protein] => NAD+ + Palmitoyl-ACP (n-C16:0ACP)  (cytosol)
   Genes: WP_076627535.1

28. 3-oxoacyl-[acyl-carrier-protein] synthase (n-C18:0) (3OAS180), EC 2.3.1.41
   H+ + Malonyl-[acyl-carrier protein] + Palmitoyl-ACP (n-C16:0ACP) => 3-Oxooctadecanoyl-[acyl-carrier protein] + Acyl carrier protein + CO2  (cytosol)
   Genes: WP_076626712.1 or WP_076627380.1 or WP_076627504.1 or WP_076630133.1

29. 3-oxoacyl-[acyl-carrier-protein] reductase (n-C18:0) (3OAR180), EC 1.1.1.100
   3-Oxooctadecanoyl-[acyl-carrier protein] + H+ + NADPH <=> (R)-3-Hydroxyoctadecanoyl-[acyl-carrier protein] + NADP+  (cytosol)
   Genes: WP_076627012.1 or WP_076627989.1 or WP_076628452.1 or WP_076630313.1 or WP_083958001.1

30. 3-hydroxyacyl-[acyl-carrier-protein] dehydratase (n-C18:0) (3HAD180), EC 4.2.1.61
   (R)-3-Hydroxyoctadecanoyl-[acyl-carrier protein] => H2O + Trans-octadec-2-enoyl-[acyl-carrier protein]  (cytosol)
   Genes: WP_076627173.1 or WP_076630093.1

31. Enoyl-[acyl-carrier-protein] reductase (NADH) (n-C18:0) (EAR180x), EC 1.3.1.9
   H+ + NADH + Trans-octadec-2-enoyl-[acyl-carrier protein] => NAD+ + Octadecanoyl-ACP (n-C18:0ACP)  (cytosol)
   Genes: WP_076627535.1

32. Enoyl-[acyl-carrier-protein] reductase (NADPH) (n-C18:0) (EAR180y), EC 1.3.1.10
   H+ + NADPH + Trans-octadec-2-enoyl-[acyl-carrier protein] => NADP+ + Octadecanoyl-ACP (n-C18:0ACP)  (cytosol)
   Genes: WP_076626711.1 or WP_076627535.1

33. Acyl-[acyl-carrier-protein] synthetase  (n-C14:1) (AACPS2), EC 6.2.1.20
   Acyl carrier protein + ATP + Tetradecenoate (n-C14:1) => AMP + Diphosphate + Cis-tetradec-7-enoyl-[acyl-carrier protein] (n-C14:1)  (cytosol)

34. 3-oxoacyl-[acyl-carrier-protein] synthase (n-C16:1) (3OAS161), EC 2.3.1.41
   H+ + Malonyl-[acyl-carrier protein] + Cis-tetradec-7-enoyl-[acyl-carrier protein] (n-C14:1) => 3-oxo-cis-palm-9-eoyl-[acyl-carrier protein] + Acyl carrier protein + CO2  (cytosol)
   Genes: WP_076626712.1 or WP_076627380.1 or WP_076627504.1 or WP_076630133.1

35. 3-oxoacyl-[acyl-carrier-protein] reductase (n-C16:1) (3OAR161), EC 1.1.1.100
   3-oxo-cis-palm-9-eoyl-[acyl-carrier protein] + H+ + NADPH => (R)-3-hydroxy-cis-palm-9-eoyl-[acyl-carrier protein] + NADP+  (cytosol)
   Genes: WP_076627012.1 or WP_076627989.1 or WP_076628452.1 or WP_076630313.1 or WP_083958001.1

36. 3-hydroxyacyl-[acyl-carrier-protein] dehydratase (n-C16:1) (3HAD161), EC 4.2.1.61
   (R)-3-hydroxy-cis-palm-9-eoyl-[acyl-carrier protein] => H2O + Trans-3-cis-9-palmitoleoyl-[acyl-carrier protein]  (cytosol)
   Genes: WP_076627173.1 or WP_076630093.1

37. Enoyl-[acyl-carrier-protein] reductase (NADH) (n-C16:1) (EAR161x), EC 1.3.1.9
   H+ + NADH + Trans-3-cis-9-palmitoleoyl-[acyl-carrier protein] => Cis-hexadec-9-enoyl-[acyl-carrier protein] (n-C16:1) + NAD+  (cytosol)
   Genes: WP_076627535.1

38. 3-oxoacyl-[acyl-carrier-protein] synthase (n-C18:1) (3OAS181), EC 2.3.1.179
   H+ + Cis-hexadec-9-enoyl-[acyl-carrier protein] (n-C16:1) + Malonyl-[acyl-carrier protein] => 3-oxo-cis-vacc-11-enoyl-[acyl-carrier protein] + Acyl carrier protein + CO2  (cytosol)
   Genes: WP_076626712.1 or WP_076627380.1 or WP_076627504.1 or WP_076630133.1

39. 3-oxoacyl-[acyl-carrier-protein] reductase (n-C18:1) (3OAR181), EC 1.1.1.100
   3-oxo-cis-vacc-11-enoyl-[acyl-carrier protein] + H+ + NADPH => (R)-3-hydroxy-cis-vacc-11-enoyl-[acyl-carrier protein] + NADP+  (cytosol)
   Genes: WP_076627012.1 or WP_076627989.1 or WP_076628452.1 or WP_076630313.1 or WP_083958001.1

40. 3-hydroxyacyl-[acyl-carrier-protein] dehydratase (n-C18:1) (3HAD181), EC 4.2.1.61
   (R)-3-hydroxy-cis-vacc-11-enoyl-[acyl-carrier protein] => H2O + Trans-3-cis-11-vacceoyl-[acyl-carrier protein]  (cytosol)
   Genes: WP_076627173.1 or WP_076630093.1

41. Enoyl-[acyl-carrier-protein] reductase (NADH) (n-C18:1) (EAR181x), EC 1.3.1.9
   H+ + NADH + Trans-3-cis-11-vacceoyl-[acyl-carrier protein] => NAD+ + Cis-octadec-11-enoyl-[acyl-carrier protein] (n-C18:1)  (cytosol)
   Genes: WP_076627535.1

42. Enoyl-[acyl-carrier-protein] reductase (NADPH) (n-C18:1) (EAR181y), EC 1.3.1.10
   H+ + NADPH + Trans-3-cis-11-vacceoyl-[acyl-carrier protein] => NADP+ + Cis-octadec-11-enoyl-[acyl-carrier protein] (n-C18:1)  (cytosol)
   Genes: WP_076626711.1 or WP_076627535.1

43. Acyl-[acyl-carrier-protein] synthetase  (n-C18:0) (AACPS6), EC 6.2.1.20
   Acyl carrier protein + ATP + Octadecanoate (n-C18:0) => AMP + Octadecanoyl-ACP (n-C18:0ACP) + Diphosphate  (cytosol)

44. Acyl-[acyl-carrier-protein] synthetase  (n-C12:0) (AACPS7), EC 6.2.1.
   Acyl carrier protein + ATP + Dodecanoate (n-C12:0) => AMP + Dodecanoyl-ACP (n-C12:0ACP) + Diphosphate  (cytosol)

45. Acyl-[acyl-carrier-protein] synthetase  (n-C8:0) (AACPS9), EC 6.2.1.
   Acyl carrier protein + ATP + Octanoate (n-C8:0) => AMP + Octanoyl-ACP (n-C8:0ACP) + Diphosphate  (cytosol)

46. Enoyl-[acyl-carrier-protein] reductase (NADPH) (n-C16:1) (EAR161y), EC 1.3.1.10
   H+ + NADPH + Trans-3-cis-9-palmitoleoyl-[acyl-carrier protein] => Cis-hexadec-9-enoyl-[acyl-carrier protein] (n-C16:1) + NADP+  (cytosol)
   Genes: WP_076626711.1 or WP_076627535.1

47. Enoyl-[acyl-carrier-protein] reductase (NADPH) (n-C16:0) (EAR160y), EC 1.3.1.10
   H+ + NADPH + Trans-Hexadec-2-enoyl-[acyl-carrier protein] => NADP+ + Palmitoyl-ACP (n-C16:0ACP)  (cytosol)
   Genes: WP_076626711.1 or WP_076627535.1

48. Enoyl-[acyl-carrier-protein] reductase (NADPH) (n-C14:0) (EAR140y), EC 2.3.1.86
   H+ + NADPH + Trans-Tetradec-2-enoyl-[acyl-carrier protein] => Myristoyl-ACP (n-C14:0ACP) + NADP+  (cytosol)
   Genes: WP_076626711.1 or WP_076627535.1

49. Enoyl-[acyl-carrier-protein] reductase (NADPH) (n-C12:0) (EAR120y), EC 2.3.1.86
   H+ + NADPH + Trans-Dodec-2-enoyl-[acyl-carrier protein] => Dodecanoyl-ACP (n-C12:0ACP) + NADP+  (cytosol)
   Genes: WP_076626711.1 or WP_076627535.1

50. Enoyl-[acyl-carrier-protein] reductase (NADPH) (n-C10:0) (EAR100y), EC 2.3.1.86
   H+ + NADPH + Trans-Dec-2-enoyl-[acyl-carrier protein] => Decanoyl-ACP (n-C10:0ACP) + NADP+  (cytosol)
   Genes: WP_076626711.1 or WP_076627535.1

51. Trans-2-decenoyl-ACP isomerase (T2DECAI)
   Trans-Dec-2-enoyl-[acyl-carrier protein] <=> Cis-dec-3-enoyl-[acyl-carrier protein] (n-C10:1)  (cytosol)
   Genes: WP_076627173.1 or WP_076630093.1

52. 3-oxoacyl-[acyl-carrier-protein] synthase (n-C12:1) (3OAS121), EC 2.3.1.41
   Cis-dec-3-enoyl-[acyl-carrier protein] (n-C10:1) + H+ + Malonyl-[acyl-carrier protein] => 3-oxo-cis-dodec-5-enoyl-[acyl-carrier protein] + Acyl carrier protein + CO2  (cytosol)
   Genes: WP_076626712.1 or WP_076627380.1 or WP_076627504.1 or WP_076630133.1

53. 3-oxoacyl-[acyl-carrier-protein] reductase (n-C12:1) (3OAR121), EC 1.1.1.100
   3-oxo-cis-dodec-5-enoyl-[acyl-carrier protein] + H+ + NADPH => (R)-3-hydroxy-cis-dodec-5-enoyl-[acyl-carrier protein] + NADP+  (cytosol)
   Genes: WP_076627012.1 or WP_076627989.1 or WP_076628452.1 or WP_076630313.1 or WP_083958001.1

54. 3-hydroxyacyl-[acyl-carrier-protein] dehydratase (n-C12:1) (3HAD121), EC 4.2.1.61
   (R)-3-hydroxy-cis-dodec-5-enoyl-[acyl-carrier protein] => H2O + Trans-3-cis-5-dodecenoyl-[acyl-carrier protein]  (cytosol)
   Genes: WP_076627173.1 or WP_076630093.1

55. Enoyl-[acyl-carrier-protein] reductase (NADH) (n-C12:1) (EAR121x), EC 1.3.1.9
   H+ + NADH + Trans-3-cis-5-dodecenoyl-[acyl-carrier protein] => Cis-dodec-5-enoyl-[acyl-carrier protein] (n-C12:1) + NAD+  (cytosol)
   Genes: WP_076627535.1

56. 3-oxoacyl-[acyl-carrier-protein] synthase (n-C14:1) (3OAS141), EC 2.3.1.41
   Cis-dodec-5-enoyl-[acyl-carrier protein] (n-C12:1) + H+ + Malonyl-[acyl-carrier protein] => 3-oxo-cis-myristol-7-eoyl-[acyl-carrier protein] + Acyl carrier protein + CO2  (cytosol)
   Genes: WP_076626712.1 or WP_076627380.1 or WP_076627504.1 or WP_076630133.1

57. 3-oxoacyl-[acyl-carrier-protein] reductase (n-C14:1) (3OAR141), EC 1.1.1.100
   3-oxo-cis-myristol-7-eoyl-[acyl-carrier protein] + H+ + NADPH => (R)-3-hydroxy-cis-myristol-7-eoyl-[acyl-carrier protein] + NADP+  (cytosol)
   Genes: WP_076627012.1 or WP_076627989.1 or WP_076628452.1 or WP_076630313.1 or WP_083958001.1

58. 3-hydroxyacyl-[acyl-carrier-protein] dehydratase (n-C14:1) (3HAD141), EC 4.2.1.61
   (R)-3-hydroxy-cis-myristol-7-eoyl-[acyl-carrier protein] => H2O + Trans-3-cis-7-myristoleoyl-[acyl-carrier protein]  (cytosol)
   Genes: WP_076627173.1 or WP_076630093.1

59. Enoyl-[acyl-carrier-protein] reductase (NADH) (n-C14:1) (EAR141x), EC 1.3.1.9
   H+ + NADH + Trans-3-cis-7-myristoleoyl-[acyl-carrier protein] => NAD+ + Cis-tetradec-7-enoyl-[acyl-carrier protein] (n-C14:1)  (cytosol)
   Genes: WP_076627535.1

60. Enoyl-[acyl-carrier-protein] reductase (NADPH) (n-C14:1) (EAR141y), EC 1.3.1.10
   H+ + NADPH + Trans-3-cis-7-myristoleoyl-[acyl-carrier protein] => NADP+ + Cis-tetradec-7-enoyl-[acyl-carrier protein] (n-C14:1)  (cytosol)
   Genes: WP_076626711.1 or WP_076627535.1

61. Enoyl-[acyl-carrier-protein] reductase (NADPH) (n-C12:1) (EAR121y), EC 1.3.1.10
   H+ + NADPH + Trans-3-cis-5-dodecenoyl-[acyl-carrier protein] => Cis-dodec-5-enoyl-[acyl-carrier protein] (n-C12:1) + NADP+  (cytosol)
   Genes: WP_076626711.1 or WP_076627535.1

62. Enoyl-[acyl-carrier-protein] reductase (NADPH) (n-C8:0) (EAR80y), EC 2.3.1.86
   H+ + NADPH + Trans-Oct-2-enoyl-[acyl-carrier protein] => NADP+ + Octanoyl-ACP (n-C8:0ACP)  (cytosol)
   Genes: WP_076626711.1 or WP_076627535.1

63. Enoyl-[acyl-carrier-protein] reductase (NADPH) (n-C6:0) (EAR60y), EC 2.3.1.86
   H+ + NADPH + Trans-Hex-2-enoyl-[acyl-carrier protein] => Hexanoyl-ACP (n-C6:0ACP) + NADP+  (cytosol)
   Genes: WP_076626711.1 or WP_076627535.1

64. Enoyl-[acyl-carrier-protein] reductase (NADPH) (n-C4:0) (EAR40y), EC 2.3.1.86
   But-2-enoyl-[acyl-carrier protein] + H+ + NADPH => Butyryl-ACP (n-C4:0ACP) + NADP+  (cytosol)
   Genes: WP_076626711.1 or WP_076627535.1

65. D-alanine-D-alanine ligase (reversible) (ALAALAr), EC 6.3.2.4
   2 D-Alanine + ATP <=> ADP + D-Alanyl-D-alanine + H+ + Phosphate  (cytosol)
   Genes: WP_076627692.1

66. UDP-N-acetylmuramoyl-L-alanyl-D-glutamyl-meso-2,6-diaminopimeloyl-D-alanyl-D-alanine synthetase (UGMDDS), EC 6.3.2.10
   D-Alanyl-D-alanine + ATP + UDP-N-acetylmuramoyl-L-alanyl-D-gamma-glutamyl-meso-2,6-diaminopimelate => ADP + H+ + Phosphate + UDP-N-acetylmuramoyl-L-alanyl-D-glutamyl-meso-2,6-diaminopimeloyl-D-alanyl-D-alanine  (cytosol)
   Genes: WP_076627705.1

67. Phospho-N-acetylmuramoyl-pentapeptide-transferase (meso-2,6-diaminopimelate) (PAPPT3), EC 2.7.8.13
   Undecaprenyl phosphate + UDP-N-acetylmuramoyl-L-alanyl-D-glutamyl-meso-2,6-diaminopimeloyl-D-alanyl-D-alanine => Undecaprenyl-diphospho-N-acetylmuramoyl-L-alanyl-D-glutamyl-meso-2,6-diaminopimeloyl-D-alanyl-D-alanine + UMP  (cytosol)
   Genes: WP_076627704.1

68. UDP-N-acetylglucosamine-N-acetylmuramyl-(pentapeptide)pyrophosphoryl-undecaprenol N-acetylglucosamine transferase (UAGPT3), EC 2.4.1.227
   UDP-N-acetyl-D-glucosamine + Undecaprenyl-diphospho-N-acetylmuramoyl-L-alanyl-D-glutamyl-meso-2,6-diaminopimeloyl-D-alanyl-D-alanine => H+ + Undecaprenyl-diphospho-N-acetylmuramoyl-(N-acetylglucosamine)-L-ala-D-glu-meso-2,6-diaminopimeloyl-D-ala-D-ala + UDP  (cytosol)
   Genes: WP_076627699.1

69. Ethanolamine ammonia-lyase (ETHAAL), EC 4.3.1.7
   Ethanolamine => Acetaldehyde + Ammonium  (cytosol)

70. Fatty-acid-CoA ligase (decanoate transport via vectoral Co-A coupling) (FACOAL100t2pp)
   ATP [cytosol] + CoA [cytosol] + Decanoate (n-C10:0) [periplasm] + H+ [periplasm] => AMP [cytosol] + Decanoyl-CoA (n-C10:0CoA) [cytosol] + H+ [cytosol] + Diphosphate [cytosol]
   Genes: WP_076627415.1 or WP_076627636.1

71. Fatty-acid-CoA thioesterase (decanoate) (FACOAE100), EC 3.1.2.2
   Decanoyl-CoA (n-C10:0CoA) + H2O => CoA + Decanoate (n-C10:0) + H+  (cytosol)
   Genes: WP_076627330.1

72. Fatty-acid-CoA ligase (dodecanoate transport via vectoral Co-A coupling) (FACOAL120t2pp)
   ATP [cytosol] + CoA [cytosol] + Dodecanoate (n-C12:0) [periplasm] + H+ [periplasm] => AMP [cytosol] + Dodecanoyl-CoA (n-C12:0CoA) [cytosol] + H+ [cytosol] + Diphosphate [cytosol]
   Genes: WP_076627415.1 or WP_076627636.1

73. Fatty-acid-CoA thioesterase (dodecanoate) (FACOAE120), EC 3.1.2.2
   Dodecanoyl-CoA (n-C12:0CoA) + H2O => CoA + Dodecanoate (n-C12:0) + H+  (cytosol)
   Genes: WP_076627330.1

74. Fatty-acid-CoA ligase (tetradecanoate transport via vectoral Co-A coupling) (FACOAL140t2pp)
   ATP [cytosol] + CoA [cytosol] + H+ [periplasm] + Tetradecanoate (n-C14:0) [periplasm] => AMP [cytosol] + H+ [cytosol] + Diphosphate [cytosol] + Tetradecanoyl-CoA (n-C14:0CoA) [cytosol]
   Genes: WP_076627415.1 or WP_076627636.1

75. Fatty-acid-CoA thioesterase (tetradecanoate) (FACOAE140), EC 3.1.2.2
   H2O + Tetradecanoyl-CoA (n-C14:0CoA) => CoA + H+ + Tetradecanoate (n-C14:0)  (cytosol)
   Genes: WP_076627330.1

76. Fatty-acid-CoA ligase (tetradecenoate transport via vectoral Co-A coupling) (FACOAL141t2pp)
   ATP [cytosol] + CoA [cytosol] + H+ [periplasm] + Tetradecenoate (n-C14:1) [periplasm] => AMP [cytosol] + H+ [cytosol] + Diphosphate [cytosol] + Tetradecenoyl-CoA (n-C14:1CoA) [cytosol]
   Genes: WP_076627415.1

77. Fatty-acid-CoA thioesterase (tetradecenoate) (FACOAE141)
   H2O + Tetradecenoyl-CoA (n-C14:1CoA) => CoA + H+ + Tetradecenoate (n-C14:1)  (cytosol)
   Genes: WP_076627330.1

78. Fatty-acid-CoA ligase (hexadecanoate transport via vectoral Co-A coupling) (FACOAL160t2pp)
   ATP [cytosol] + CoA [cytosol] + H+ [periplasm] + Hexadecanoate (n-C16:0) [periplasm] => AMP [cytosol] + H+ [cytosol] + Palmitoyl-CoA (n-C16:0CoA) [cytosol] + Diphosphate [cytosol]
   Genes: WP_076627415.1 or WP_076627636.1

79. Fatty-acid-CoA thioesterase (hexadecanoate) (FACOAE160), EC 3.1.2.22
   H2O + Palmitoyl-CoA (n-C16:0CoA) => CoA + H+ + Hexadecanoate (n-C16:0)  (cytosol)
   Genes: WP_076627330.1

80. Fatty-acid-CoA ligase (hexadecenoate transport via vectoral Co-A coupling) (FACOAL161t2pp)
   ATP [cytosol] + CoA [cytosol] + H+ [periplasm] + Hexadecenoate (n-C16:1) [periplasm] => AMP [cytosol] + H+ [cytosol] + Hexadecenoyl-CoA (n-C16:1CoA) [cytosol] + Diphosphate [cytosol]
   Genes: WP_076627415.1

81. Fatty-acid-CoA thioesterase (hexadecenoate) (FACOAE161)
   H2O + Hexadecenoyl-CoA (n-C16:1CoA) => CoA + H+ + Hexadecenoate (n-C16:1)  (cytosol)
   Genes: WP_076627330.1

82. Fatty-acid-CoA ligase (octadecanoate transport via vectoral Co-A coupling) (FACOAL180t2pp)
   ATP [cytosol] + CoA [cytosol] + H+ [periplasm] + Octadecanoate (n-C18:0) [periplasm] => AMP [cytosol] + H+ [cytosol] + Diphosphate [cytosol] + Stearoyl-CoA (n-C18:0CoA) [cytosol]
   Genes: WP_076627415.1

83. Fatty-acid-CoA thioesterase (octadecanoate) (FACOAE180), EC 3.1.2.2
   H2O + Stearoyl-CoA (n-C18:0CoA) => CoA + H+ + Octadecanoate (n-C18:0)  (cytosol)
   Genes: WP_076627330.1

84. Fatty-acid-CoA ligase (octadecenoate transport via vectoral Co-A coupling) (FACOAL181t2pp)
   ATP [cytosol] + CoA [cytosol] + H+ [periplasm] + Octadecenoate (n-C18:1) [periplasm] => AMP [cytosol] + H+ [cytosol] + Octadecenoyl-CoA (n-C18:1CoA) [cytosol] + Diphosphate [cytosol]
   Genes: WP_076627415.1

85. Fatty-acid-CoA thioesterase (octadecenoate) (FACOAE181)
   H2O + Octadecenoyl-CoA (n-C18:1CoA) => CoA + H+ + Octadecenoate (n-C18:1)  (cytosol)
   Genes: WP_076627330.1

86. Fatty-acid-CoA ligase (hexanoate transport via vectoral Co-A coupling) (FACOAL60t2pp)
   ATP [cytosol] + CoA [cytosol] + H+ [periplasm] + Hexanoate (n-C6:0) [periplasm] => AMP [cytosol] + H+ [cytosol] + Hexanoyl-CoA (n-C6:0CoA) [cytosol] + Diphosphate [cytosol]
   Genes: WP_076627415.1 or WP_076627636.1

87. Fatty-acid-CoA thioesterase (hexanoate) (FACOAE60)
   H2O + Hexanoyl-CoA (n-C6:0CoA) => CoA + H+ + Hexanoate (n-C6:0)  (cytosol)
   Genes: WP_076627330.1

88. Fatty-acid-CoA ligase (octanoate transport via vectoral Co-A coupling) (FACOAL80t2pp)
   ATP [cytosol] + CoA [cytosol] + H+ [periplasm] + Octanoate (n-C8:0) [periplasm] => AMP [cytosol] + H+ [cytosol] + Octanoyl-CoA (n-C8:0CoA) [cytosol] + Diphosphate [cytosol]
   Genes: WP_076627415.1 or WP_076627636.1

89. Fatty-acid-CoA thioesterase (octanoate) (FACOAE80)
   H2O + Octanoyl-CoA (n-C8:0CoA) => CoA + H+ + Octanoate (n-C8:0)  (cytosol)
   Genes: WP_076627330.1

90. Glucosamine-1-phosphate N-acetyltransferase (G1PACT), EC 2.3.1.157
   Acetyl-CoA + D-Glucosamine 1-phosphate => N-Acetyl-D-glucosamine 1-phosphate + CoA + H+  (cytosol)
   Genes: WP_076627642.1

91. UDP-N-acetylglucosamine diphosphorylase (UAGDP), EC 2.7.7.23
   N-Acetyl-D-glucosamine 1-phosphate + H+ + UTP => Diphosphate + UDP-N-acetyl-D-glucosamine  (cytosol)
   Genes: WP_076627642.1

92. UDP-N-acetylglucosamine 1-carboxyvinyltransferase (UAGCVT), EC 2.5.1.7
   Phosphoenolpyruvate + UDP-N-acetyl-D-glucosamine => Phosphate + UDP-N-acetyl-3-O-(1-carboxyvinyl)-D-glucosamine  (cytosol)
   Genes: WP_076626132.1

93. UDP-N-acetylenolpyruvoylglucosamine reductase (UAPGR), EC 1.3.1.98
   H+ + NADPH + UDP-N-acetyl-3-O-(1-carboxyvinyl)-D-glucosamine => NADP+ + UDP-N-acetylmuramate  (cytosol)
   Genes: WP_076627693.1

94. UDP-N-acetylmuramoyl-L-alanine synthetase (UAMAS), EC 6.3.2.8
   L-Alanine + ATP + UDP-N-acetylmuramate => ADP + H+ + Phosphate + UDP-N-acetylmuramoyl-L-alanine  (cytosol)
   Genes: WP_076627698.1

95. UDP-N-acetylmuramoyl-L-alanyl-D-glutamate synthetase (UAMAGS), EC 6.3.2.9
   ATP + D-Glutamate + UDP-N-acetylmuramoyl-L-alanine => ADP + H+ + Phosphate + UDP-N-acetylmuramoyl-L-alanyl-D-glutamate  (cytosol)
   Genes: WP_076627702.1

96. UDP-N-acetylmuramoyl-L-alanyl-D-glutamyl-meso-2,6-diaminopimelate synthetase (UAAGDS), EC 6.3.2.13
   Meso-2,6-Diaminoheptanedioate + ATP + UDP-N-acetylmuramoyl-L-alanyl-D-glutamate => ADP + H+ + Phosphate + UDP-N-acetylmuramoyl-L-alanyl-D-gamma-glutamyl-meso-2,6-diaminopimelate  (cytosol)
   Genes: WP_076627706.1

97. Alpha-D-glucose cytidylyltransferase (G1PCTYT), EC 2.7.7.33
   CTP + D-Glucose 1-phosphate + H+ <=> Diphosphate + CDP-glucose  (cytosol)

98. CDP glucose 4 6 dehydratase (CDPGLC46DH), EC 4.2.1.45
   CDP-glucose => H2O + CDP-4-dehydro-6-deoxy-D-glucose  (cytosol)

99. CDP 4 dehydro 6 deoxyglucose reductase (CDP4D6DGLCRx)
   H+ + NADH + CDP-4-dehydro-6-deoxy-D-glucose => H2O + NAD+ + CDP-4-dehydro-3-6-dideoxy-D-glucose  (cytosol)

100. CDP abequose synthase (CDPABEQS)
   H+ + NADH + CDP-4-dehydro-3-6-dideoxy-D-glucose => NAD+ + CDP-abequose  (cytosol)

101. Abequosyl transferase (UDCPAT)
   CDP-abequose + Undecaprenyl diphosphate galactose-rhamnose-mannose => CDP + H+ + Undecaprenyl diphosphate galactose-rhamnose-mannose-abequose  (cytosol)

102. O-antigen Acetyl-Transferase (OACT)
   Acetyl-CoA + Undecaprenyl diphosphate galactose-rhamnose-mannose-abequose => CoA + Undecaprenyl diphosphate galactose-rhamnose-mannose-abequose-acetyl  (cytosol)

103. Glucose-1-phosphate thymidylyltransferase (G1PTT), EC 2.7.7.24
   DTTP + D-Glucose 1-phosphate + H+ => DTDPglucose + Diphosphate  (cytosol)
   Genes: WP_076630984.1

104. DTDPglucose 4,6-dehydratase (TDPGDH), EC 4.2.1.46
   DTDPglucose => DTDP-4-dehydro-6-deoxy-D-glucose + H2O  (cytosol)
   Genes: WP_076629679.1 or WP_076630976.1 or WP_076630987.1

105. DTDP-4-dehydrorhamnose 3,5-epimerase (TDPDRE), EC 5.1.3.13
   DTDP-4-dehydro-6-deoxy-D-glucose => DTDP-4-dehydro-6-deoxy-L-mannose  (cytosol)
   Genes: WP_076630988.1

106. DTDP-4-dehydrorhamnose reductase (TDPDRR), EC 1.1.1.133
   DTDP-4-dehydro-6-deoxy-L-mannose + H+ + NADPH => DTDP-L-rhamnose + NADP+  (cytosol)
   Genes: WP_076630985.1

107. Rhamnosyl transferase (UDCPRT)
   DTDP-L-rhamnose + Undecaprenyl diphosphate galactose => DTDP + H+ + Undecaprenyl diphosphate galactose-rhamnose  (cytosol)

108. Mannosyl transferase (UDCPMT)
   GDP-D-mannose + Undecaprenyl diphosphate galactose-rhamnose => GDP + H+ + Undecaprenyl diphosphate galactose-rhamnose-mannose  (cytosol)

109. UTP-glucose-1-phosphate uridylyltransferase (irreversible) (GALUi), EC 2.7.7.9
   D-Glucose 1-phosphate + H+ + UTP => Diphosphate + UDPglucose  (cytosol)
   Genes: WP_076630384.1

110. UDPglucose 6-dehydrogenase (UDPGD), EC 1.1.1.22
   H2O + 2 NAD+ + UDPglucose => 3 H+ + 2 NADH + UDP-D-glucuronate  (cytosol)
   Genes: WP_076630803.1 or WP_076630968.1

111. Glutamine-fructose-6-phosphate transaminase (GF6PTA), EC 2.6.1.16
   D-Fructose 6-phosphate + L-Glutamine => D-Glucosamine 6-phosphate + L-Glutamate  (cytosol)
   Genes: WP_076627643.1

112. Phosphoglucosamine mutase (PGAMT), EC 5.4.2.10
   D-Glucosamine 1-phosphate <=> D-Glucosamine 6-phosphate  (cytosol)
   Genes: WP_076626976.1

113. Glutamate racemase (GLUR), EC 5.1.1.3
   D-Glutamate <=> L-Glutamate  (cytosol)
   Genes: WP_076627558.1

114. Mannose-1-phosphate guanylyltransferase (GDP) (MAN1PT2), EC 2.7.7.22
   GDP + H+ + D-Mannose 1-phosphate => GDP-D-mannose + Phosphate  (cytosol)
   Genes: WP_076630963.1

115. Myo-inositol 1-phosphatase (MI1PP), EC 3.1.3.25
   H2O + 1D-myo-Inositol 1-phosphate => Myo-Inositol + Phosphate  (cytosol)
   Genes: WP_076626814.1 or WP_076627848.1 or WP_076629404.1 or WP_076629978.1

116. Undecaprenyl-diphosphatase (UDCPDP)
   H2O + Undecaprenyl diphosphate => H+ + Phosphate + Undecaprenyl phosphate  (cytosol)
   Genes: WP_076629663.1

117. Undecaprenol-phosphate galactosephosphotransferase (UDCPGT)
   2 H+ + Undecaprenyl phosphate + UDPgalactose => UMP + Undecaprenyl diphosphate galactose  (cytosol)

118. Undecaprenyl-diphosphatase (periplasm) (UDCPDPex)
   H2O + Undecaprenyl diphosphate => H+ + Phosphate + Undecaprenyl phosphate  (extracellular space)
   Genes: WP_076629663.1

119. Undecaprenyl phosphate transport (external to cytoplasm) (UDCPPtexi)
   Undecaprenyl phosphate [extracellular space] => Undecaprenyl phosphate [cytosol]

Genes: WP_076627173.1, WP_076630093.1, WP_076627012.1, WP_076627989.1, WP_076628452.1, WP_076630313.1, WP_083958001.1, WP_076626712.1, WP_076627380.1, WP_076627504.1, WP_076630133.1, WP_076627692.1, WP_076627535.1, WP_076626711.1, WP_076627330.1, WP_076627415.1, WP_076627636.1, WP_076627642.1, WP_076630984.1, WP_076630384.1, WP_076627643.1, WP_076627558.1, WP_076630963.1, WP_076626814.1, WP_076627848.1, WP_076629404.1, WP_076629978.1, WP_076627704.1, WP_076626976.1, WP_076630988.1, WP_076630985.1, WP_076629679.1, WP_076630976.1, WP_076630987.1, WP_076627706.1, WP_076626132.1, WP_076627699.1, WP_076627702.1, WP_076627698.1, WP_076627693.1, WP_076629663.1, WP_076630803.1, WP_076630968.1, WP_076627705.1